A KEGG organism pathway
Organism: Clostridium tyrobutyricum (Prokaryotes > Bacteria > Clostridia > Clostridium)
Derived from the reference map by orthology, which does not show that the pathway is active here.

[Reactions]
  L-Leucine <=> 4-Methyl-2-oxopentanoate. L-Leucine + 2-Oxoglutarate <=> 4-Methyl-2-oxopentanoate + L-Glutamate (R01090, EC 2.6.1.42). Catalysed by branched-chain amino acid aminotransferase: ilvE (CTK_C06270), CTK_C21620.
  Enzyme N6-(dihydrolipoyl)lysine => Enzyme N6-(lipoyl)lysine. Enzyme N6-(dihydrolipoyl)lysine + NAD+ <=> Enzyme N6-(lipoyl)lysine + NADH + H+ (R07618, EC 1.8.1.4). Catalysed by dihydrolipoyl dehydrogenase: acoL (CTK_C13140).
  (S)-2-Methylbutanoyl-CoA => 2-Methylbut-2-enoyl-CoA. (S)-2-Methylbutanoyl-CoA + Acceptor <=> 2-Methylbut-2-enoyl-CoA + Reduced acceptor (R03172, EC 1.3.8.1). Catalysed by butyryl-CoA dehydrogenase: bcd4 (CTK_C28050), bcd1 (CTK_C26360), CTK_C06880.
  Acetyl-CoA <=> Acetoacetyl-CoA. 2 Acetyl-CoA <=> CoA + Acetoacetyl-CoA (R00238, EC 2.3.1.9). Catalysed by acetyl-CoA C-acetyltransferase: thl (CTK_C01450), CTK_C22290.
  2-Methylpropanoyl-CoA => 2-Methylprop-2-enoyl-CoA. 2-Methylpropanoyl-CoA + Acceptor <=> 2-Methylprop-2-enoyl-CoA + Reduced acceptor (R02661, EC 1.3.8.1). Catalysed by butyryl-CoA dehydrogenase: bcd4, bcd1, CTK_C06880.
  (S)-3-Hydroxyisobutyrate <=> (S)-Methylmalonate semialdehyde. (S)-3-Hydroxyisobutyrate + NAD+ <=> (S)-Methylmalonate semialdehyde + NADH + H+ (R05066, EC 1.1.1.31). Catalysed by 3-hydroxyisobutyrate dehydrogenase: CTK_C21940.
  L-Valine <=> 3-Methyl-2-oxobutanoic acid. L-Valine + 2-Oxoglutarate <=> 3-Methyl-2-oxobutanoic acid + L-Glutamate (R01214, EC 2.6.1.42). Catalysed by branched-chain amino acid aminotransferase: ilvE, CTK_C21620.
  L-Isoleucine <=> (S)-3-Methyl-2-oxopentanoic acid. L-Isoleucine + 2-Oxoglutarate <=> (S)-3-Methyl-2-oxopentanoic acid + L-Glutamate (R02199, EC 2.6.1.42). Catalysed by branched-chain amino acid aminotransferase: ilvE, CTK_C21620.
  L-3-Aminoisobutanoate <=> (S)-Methylmalonate semialdehyde. L-3-Aminoisobutanoate + 2-Oxoglutarate <=> (S)-Methylmalonate semialdehyde + L-Glutamate (R04188, EC 2.6.1.22). Catalysed by 4-aminobutyrate aminotransferase / (S)-3-amino-2-methylpropionate transaminase / 5-aminovalerate transaminase: CTK_C28250, gabT (CTK_C03240).

The pathway described above: Valine, leucine and isoleucine degradation - Clostridium tyrobutyricum
KEGG pathway ctyk00280
Class: Metabolism > Amino acid metabolism
